Organism: Pseudorhodobacter antarcticus. Proteins placed by automatic annotation (unreviewed entries).

Sub-pathway: XMP from IMP
Step 1 of 1: IMP dehydrogenase (EC 1.1.1.205). Genes: guaB (SAMN05216227_100342, A0A1H8BJ44)
  IMP + NAD(+) + H2O = XMP + NADH + H(+) [RHEA:11708]

Pathway: XMP biosynthesis via de novo pathway (purine metabolism) in Pseudorhodobacter antarcticus.
